Riboflavin biosynthesis in Nannocystis exedens

Class: Cofactor biosynthesis. Proteins placed by automatic annotation (unreviewed entries).

Sub-pathway: 2-hydroxy-3-oxobutyl phosphate from D-ribulose 5-phosphate
Step 1 of 1: 3,4-dihydroxy-2-butanone-4-phosphate synthase (EC 4.1.99.12). Genes: ribB (SAMN02745121_07190, A0A1I2GCB7)
  D-ribulose 5-phosphate = (2S)-2-hydroxy-3-oxobutyl phosphate + formate + H(+) [RHEA:18457]

Sub-pathway: 5-amino-6-(D-ribitylamino)uracil from GTP
Step 1 of 4: GTP cyclohydrolase II (EC 3.5.4.25). Genes: ribA (SAMN02745121_01914, A0A1I1VS25), ribA (SAMN02745121_08673, A0A1I2IFD1)
  GTP + 4 H2O = 2,5-diamino-6-hydroxy-4-(5-phosphoribosylamino)-pyrimidine + formate + 2 phosphate + 3 H(+) [RHEA:23704]

Sub-pathway: riboflavin from 2-hydroxy-3-oxobutyl phosphate and 5-amino-6-(D-ribitylamino)uracil
Step 1 of 2: 6,7-dimethyl-8-ribityllumazine synthase (EC 2.5.1.78). Genes: ribH (SAMN02745121_00500, A0A1I1T5J2)
  (2S)-2-hydroxy-3-oxobutyl phosphate + 5-amino-6-(D-ribitylamino)uracil = 6,7-dimethyl-8-(1-D-ribityl)lumazine + phosphate + 2 H2O + H(+) [RHEA:26152]

Not placed at a step:
Other members. Genes: SAMN02745121_07192 (A0A1I2GDM2)
